Glycerolipid metabolism - Neisseria brasiliensis
KEGG pathway nbl00561
Organism: Neisseria brasiliensis (Prokaryotes > Bacteria > Betaproteobacteria > Neisseria)
Genes are placed on KEGG's reference pathway by orthology. The organism may not use every step.
Class: Metabolism > Lipid metabolism

[Reactions]
- 1-Acyl-sn-glycerol 3-phosphate => Phosphatidate. Phosphatidate + CoA <=> 1-Acyl-sn-glycerol 3-phosphate + Acyl-CoA (R02241, EC 2.3.1.51). Catalysed by 1-acyl-sn-glycerol-3-phosphate acyltransferase: GJV52_03560, GJV52_11560.
- Acyl phosphate + sn-Glycerol 3-phosphate => 1-Acyl-sn-glycerol 3-phosphate. Acyl phosphate + sn-Glycerol 3-phosphate <=> 1-Acyl-sn-glycerol 3-phosphate + Orthophosphate (R12241, EC 2.3.1.275). Catalysed by acyl phosphate:glycerol-3-phosphate acyltransferase: plsY (GJV52_12000).
- 1,2-Diacyl-sn-glycerol => Phosphatidate. ATP + 1,2-Diacyl-sn-glycerol <=> ADP + Phosphatidate (R02240, EC 2.7.1.107). Catalysed by diacylglycerol kinase (ATP): GJV52_13020.
- D-Glyceraldehyde <=> D-Glycerate. D-Glyceraldehyde + NAD+ + H2O <=> D-Glycerate + NADH + H+ (R01752, EC 1.2.1.3). Catalysed by aldehyde dehydrogenase (NAD+): GJV52_00495.
- D-Glycerate => 2-Phospho-D-glycerate. D-Glycerate + ATP <=> 2-Phospho-D-glycerate + ADP (R08572, EC 2.7.1.165). Catalysed by glycerate 2-kinase: GJV52_10690.
- Acyl-[acyl-carrier protein] => Acyl phosphate. Acyl-[acyl-carrier protein] + Orthophosphate <=> Acyl phosphate + Acyl-carrier protein (R12240, EC 2.3.1.274). Catalysed by phosphate acyltransferase: plsX (GJV52_07400).
